Clusters of the STRING functional association network
Organism: Giardia lamblia ATCC 50803
Each line gives the genes, then the name.

GL50803_86511, GL50803_16667, GL50803_113892, GL50803_17068, GL50803_30476, GL50803_17170, GL50803_17417, GL50803_15063, GL50803_9062, GL50803_21118, GL50803_137695, GL50803_17558 -> AMP-binding enzyme, and Peptidyl-threonine modification
GL50803_86511, GL50803_16667, GL50803_17170, GL50803_15063, GL50803_9062 -> CoA-binding, and AMP-binding enzyme
GL50803_16804, GL50803_4371, GL50803_38462, GL50803_15134, GL50803_102455, GL50803_6262, GL50803_102101, GL50803_112846, GL50803_33592, GL50803_17212, GL50803_91707, GL50803_10254, GL50803_37985, GL50803_111950, GL50803_11177, GL50803_14270, GL50803_10538, GL50803_94440, GL50803_16456, GL50803_112729, GL50803_11442, GL50803_6812, GL50803_15124, GL50803_10137, GL50803_16650, GL50803_40496, GL50803_17478, GL50803_101138, GL50803_16830, GL50803_114885, GL50803_14242, GL50803_17333, GL50803_14070, GL50803_9848, GL50803_17265, GL50803_17243, GL50803_33218, GL50803_7874, GL50803_16161, GL50803_27308, GL50803_93736, GL50803_10613, GL50803_29256, GL50803_15606, GL50803_6404, GL50803_8172, GL50803_17371, GL50803_6939, GL50803_100906, GL50803_13825, GL50803_4236, GL50803_13575, GL50803_103059, GL50803_16540 -> Microtubule associated complex
GL50803_16804, GL50803_38462, GL50803_33592, GL50803_10254, GL50803_37985, GL50803_111950, GL50803_14270, GL50803_10538, GL50803_94440, GL50803_6812, GL50803_15124, GL50803_40496, GL50803_17478, GL50803_101138, GL50803_14242, GL50803_9848, GL50803_17265, GL50803_17243, GL50803_33218, GL50803_27308, GL50803_93736, GL50803_10613, GL50803_29256, GL50803_15606, GL50803_8172, GL50803_17371, GL50803_6939, GL50803_4236, GL50803_13575, GL50803_103059, GL50803_16540 -> Dynein complex
GL50803_16804, GL50803_38462, GL50803_33592, GL50803_10254, GL50803_37985, GL50803_14270, GL50803_10538, GL50803_6812, GL50803_15124, GL50803_17478, GL50803_101138, GL50803_14242, GL50803_9848, GL50803_17265, GL50803_17243, GL50803_33218, GL50803_27308, GL50803_93736, GL50803_15606, GL50803_8172, GL50803_17371, GL50803_6939, GL50803_4236, GL50803_13575, GL50803_103059, GL50803_16540 -> Dynein complex
GL50803_16804, GL50803_38462, GL50803_33592, GL50803_10254, GL50803_37985, GL50803_10538, GL50803_101138, GL50803_17265, GL50803_17243, GL50803_33218, GL50803_27308, GL50803_8172, GL50803_6939, GL50803_103059, GL50803_16540 -> Dynein complex
GL50803_16804, GL50803_37985, GL50803_10538, GL50803_17265, GL50803_17243, GL50803_33218, GL50803_8172, GL50803_6939, GL50803_103059, GL50803_16540 -> Minus-end-directed microtubule motor activity, and Dynein light chain binding
GL50803_10538, GL50803_17243, GL50803_8172, GL50803_6939, GL50803_103059 -> Minus-end-directed microtubule motor activity
GL50803_14270, GL50803_6812, GL50803_15124, GL50803_9848, GL50803_15606, GL50803_4236, GL50803_13575 -> Cytoplasmic dynein complex
GL50803_4371, GL50803_15134, GL50803_102455, GL50803_6262, GL50803_102101, GL50803_112846, GL50803_17212, GL50803_91707, GL50803_11177, GL50803_16456, GL50803_112729, GL50803_11442, GL50803_10137, GL50803_16650, GL50803_16830, GL50803_114885, GL50803_17333, GL50803_14070, GL50803_7874, GL50803_16161, GL50803_6404, GL50803_13825 -> Kinesins
GL50803_4371, GL50803_15134, GL50803_102455, GL50803_6262, GL50803_102101, GL50803_16456, GL50803_112729, GL50803_11442, GL50803_10137, GL50803_16650, GL50803_114885, GL50803_17333, GL50803_14070, GL50803_7874, GL50803_16161, GL50803_6404, GL50803_13825 -> Kinesins
GL50803_4371, GL50803_102455, GL50803_102101, GL50803_16456, GL50803_112729, GL50803_16650, GL50803_114885, GL50803_17333, GL50803_14070, GL50803_7874, GL50803_6404, GL50803_13825 -> Kinesins
GL50803_4371, GL50803_112729, GL50803_16650, GL50803_14070, GL50803_13825 -> Kinesin motor, catalytic domain. ATPase.
GL50803_113522, GL50803_3414, GL50803_16039, GL50803_6455, GL50803_4165, GL50803_14650, GL50803_16734, GL50803_11164, GL50803_17406, GL50803_11740, GL50803_137737, GL50803_113456, GL50803_17294, GL50803_6245, GL50803_24423, GL50803_9293, GL50803_3409, GL50803_119989, GL50803_14404, GL50803_16034, GL50803_13852, GL50803_35180, GL50803_14364, GL50803_86934, GL50803_17392, GL50803_101307, GL50803_42657, GL50803_4977, GL50803_10609, GL50803_10879, GL50803_101919, GL50803_17353, GL50803_6081, GL50803_16237, GL50803_16235, GL50803_14578, GL50803_23357, GL50803_17566, GL50803_4288, GL50803_16205, GL50803_95653, GL50803_4202, GL50803_42676, GL50803_4007, GL50803_5567, GL50803_86444, GL50803_11364 -> Protein kinase activity, and Protein phosphatase 2C family
GL50803_113522, GL50803_3414, GL50803_4165, GL50803_14650, GL50803_16734, GL50803_11164, GL50803_17406, GL50803_11740, GL50803_137737, GL50803_113456, GL50803_17294, GL50803_6245, GL50803_24423, GL50803_9293, GL50803_119989, GL50803_14404, GL50803_16034, GL50803_13852, GL50803_35180, GL50803_14364, GL50803_86934, GL50803_17392, GL50803_101307, GL50803_42657, GL50803_4977, GL50803_10609, GL50803_101919, GL50803_17353, GL50803_6081, GL50803_16235, GL50803_14578, GL50803_17566, GL50803_4288, GL50803_16205, GL50803_4202, GL50803_42676, GL50803_4007, GL50803_5567, GL50803_86444, GL50803_11364 -> Protein kinase activity, and Protein phosphatase 2C family
GL50803_3414, GL50803_4165, GL50803_14650, GL50803_11164, GL50803_17406, GL50803_11740, GL50803_137737, GL50803_113456, GL50803_17294, GL50803_6245, GL50803_24423, GL50803_9293, GL50803_14404, GL50803_16034, GL50803_13852, GL50803_14364, GL50803_86934, GL50803_17392, GL50803_101307, GL50803_42657, GL50803_10609, GL50803_101919, GL50803_6081, GL50803_16235, GL50803_14578, GL50803_17566, GL50803_4288, GL50803_16205, GL50803_4202, GL50803_5567 -> Mixed, incl. Autophagy, and Protein phosphatase 2C family
GL50803_3414, GL50803_17406, GL50803_113456, GL50803_17294, GL50803_24423, GL50803_13852, GL50803_14364, GL50803_86934, GL50803_17392, GL50803_101307, GL50803_10609, GL50803_101919, GL50803_16235, GL50803_17566, GL50803_16205, GL50803_4202 -> Mixed, incl. Autophagy, and Energy dependent regulation of mTOR by LKB1-AMPK
GL50803_3414, GL50803_17406, GL50803_113456, GL50803_24423, GL50803_86934, GL50803_17392, GL50803_101307, GL50803_101919, GL50803_17566, GL50803_16205, GL50803_4202 -> Autophagy, and Energy dependent regulation of mTOR by LKB1-AMPK
GL50803_3414, GL50803_17392, GL50803_101919, GL50803_17566, GL50803_16205 -> Energy dependent regulation of mTOR by LKB1-AMPK, and KA1 domain/Ssp2, C-terminal
GL50803_17294, GL50803_13852, GL50803_14364, GL50803_10609, GL50803_16235 -> Mixed, incl. KA1 domain/Ssp2, C-terminal, and Cellular response to glucose starvation
GL50803_4165, GL50803_14650, GL50803_11164, GL50803_11740, GL50803_137737, GL50803_6245, GL50803_9293, GL50803_14404, GL50803_16034, GL50803_6081, GL50803_14578 -> Mixed, incl. Protein phosphatase 2C family, and Regulation of NF-kappa B signaling
GL50803_14650, GL50803_11164, GL50803_137737, GL50803_6245, GL50803_14404, GL50803_16034 -> Mixed, incl. Protein phosphatase 2C family, and Leucine Rich repeat
GL50803_4165, GL50803_11740, GL50803_9293, GL50803_6081, GL50803_14578 -> PPM-type phosphatase, divalent cation binding, and Regulation of NF-kappa B signaling
GL50803_113522, GL50803_16734, GL50803_119989, GL50803_35180, GL50803_4977, GL50803_17353, GL50803_42676, GL50803_4007, GL50803_86444, GL50803_11364 -> TOR complex, and Peptidyl-serine modification
GL50803_16734, GL50803_35180, GL50803_17353, GL50803_42676, GL50803_11364 -> TOR complex, and FATC domain
GL50803_16039, GL50803_6455, GL50803_3409, GL50803_10879, GL50803_16237, GL50803_23357, GL50803_95653 -> Mixed, incl. Sperm tail, and Domain of unknown function DUF4201
GL50803_16599, GL50803_16492, GL50803_14058, GL50803_28232, GL50803_14367, GL50803_12152, GL50803_13964, GL50803_5167, GL50803_11214, GL50803_9117 -> PKA activation, and Signaling receptor activity
GL50803_16599, GL50803_14058, GL50803_14367, GL50803_11214, GL50803_9117 -> PKA activation, and Nucleotide cyclase
GL50803_5489, GL50803_42368, GL50803_112408, GL50803_13467, GL50803_15218, GL50803_7240, GL50803_16973, GL50803_16969, GL50803_15106, GL50803_6724, GL50803_11867, GL50803_17429, GL50803_16279, GL50803_12057, GL50803_93278, GL50803_15409, GL50803_3598, GL50803_5672, GL50803_4789, GL50803_9520, GL50803_114218, GL50803_16202, GL50803_4692, GL50803_6138, GL50803_15869, GL50803_41512, GL50803_14327, GL50803_92498, GL50803_8038, GL50803_4689 -> Mixed, incl. Nuclear transport, and Gamma-tubulin complex component protein
GL50803_5489, GL50803_42368, GL50803_15218, GL50803_16973, GL50803_11867, GL50803_17429, GL50803_16279, GL50803_12057, GL50803_15409, GL50803_9520, GL50803_114218, GL50803_16202, GL50803_4692, GL50803_41512, GL50803_14327, GL50803_92498, GL50803_4689 -> Mixed, incl. Gamma-tubulin complex component protein, and DM10 domain
GL50803_5489, GL50803_15218, GL50803_16973, GL50803_11867, GL50803_16279, GL50803_15409, GL50803_16202, GL50803_4692, GL50803_41512, GL50803_14327, GL50803_92498, GL50803_4689 -> Mostly uncharacterized, incl. DM10 domain, and Armadillo/beta-catenin-like repeats
GL50803_15218, GL50803_16973, GL50803_11867, GL50803_4692, GL50803_41512, GL50803_4689 -> Mixed, incl. DM10 domain, and Quinoprotein alcohol dehydrogenase-like superfamily
GL50803_42368, GL50803_17429, GL50803_12057, GL50803_9520, GL50803_114218 -> Gamma-tubulin complex component protein, and Gamma-tubulin complex
GL50803_112408, GL50803_16969, GL50803_93278, GL50803_3598, GL50803_6138, GL50803_15869, GL50803_8038 -> Postmitotic nuclear pore complex (NPC) reformation, and Importin-beta, N-terminal domain
GL50803_6590, GL50803_5845, GL50803_5786, GL50803_15513, GL50803_10297, GL50803_14089, GL50803_91324, GL50803_14620, GL50803_8243, GL50803_10459, GL50803_103285, GL50803_17539, GL50803_11319, GL50803_97219, GL50803_9274, GL50803_9611, GL50803_16882, GL50803_5359, GL50803_92739, GL50803_13926, GL50803_16173, GL50803_1894, GL50803_13616, GL50803_16652, GL50803_15026, GL50803_6211, GL50803_94653, GL50803_8794, GL50803_4257, GL50803_95898, GL50803_2825, GL50803_8892, GL50803_10577, GL50803_4549, GL50803_17387, GL50803_15487, GL50803_12598, GL50803_11287, GL50803_14641, GL50803_8361, GL50803_16264, GL50803_16265, GL50803_14702, GL50803_14329, GL50803_14277, GL50803_16311, GL50803_3294, GL50803_14451 -> Small-subunit processome, and rRNA processing in the nucleus and cytosol
GL50803_6590, GL50803_5845, GL50803_5786, GL50803_15513, GL50803_10297, GL50803_14089, GL50803_91324, GL50803_14620, GL50803_8243, GL50803_10459, GL50803_103285, GL50803_11319, GL50803_97219, GL50803_9274, GL50803_9611, GL50803_16882, GL50803_5359, GL50803_13926, GL50803_16173, GL50803_1894, GL50803_13616, GL50803_16652, GL50803_15026, GL50803_94653, GL50803_8794, GL50803_4257, GL50803_2825, GL50803_8892, GL50803_10577, GL50803_4549, GL50803_17387, GL50803_15487, GL50803_12598, GL50803_11287, GL50803_14641, GL50803_8361, GL50803_16264, GL50803_16265, GL50803_14702, GL50803_14329, GL50803_14277, GL50803_16311 -> Small-subunit processome, and rRNA processing in the nucleus and cytosol
GL50803_6590, GL50803_5845, GL50803_5786, GL50803_15513, GL50803_10297, GL50803_91324, GL50803_14620, GL50803_8243, GL50803_10459, GL50803_103285, GL50803_11319, GL50803_9274, GL50803_9611, GL50803_16882, GL50803_5359, GL50803_16173, GL50803_1894, GL50803_13616, GL50803_16652, GL50803_15026, GL50803_4257, GL50803_8892, GL50803_17387, GL50803_12598, GL50803_14641, GL50803_8361, GL50803_16264, GL50803_16265, GL50803_14702, GL50803_14329, GL50803_14277 -> Small-subunit processome, and rRNA processing in the nucleus and cytosol
GL50803_5845, GL50803_5786, GL50803_15513, GL50803_91324, GL50803_14620, GL50803_10459, GL50803_103285, GL50803_11319, GL50803_9611, GL50803_5359, GL50803_16173, GL50803_1894, GL50803_13616, GL50803_16652, GL50803_15026, GL50803_4257, GL50803_8892, GL50803_12598, GL50803_14641, GL50803_8361, GL50803_16264, GL50803_16265, GL50803_14702, GL50803_14329, GL50803_14277 -> Small-subunit processome, and Formation of the ternary complex, and subsequently, the 43S complex
GL50803_5845, GL50803_15513, GL50803_14620, GL50803_10459, GL50803_103285, GL50803_11319, GL50803_9611, GL50803_5359, GL50803_13616, GL50803_16652, GL50803_15026, GL50803_4257, GL50803_8892, GL50803_12598, GL50803_14641, GL50803_8361, GL50803_16264, GL50803_16265, GL50803_14329 -> Small-subunit processome, and Formation of the ternary complex, and subsequently, the 43S complex
GL50803_5845, GL50803_15513, GL50803_14620, GL50803_103285, GL50803_11319, GL50803_5359, GL50803_13616, GL50803_16652, GL50803_15026, GL50803_4257, GL50803_8892, GL50803_8361, GL50803_16265, GL50803_14329 -> Small-subunit processome, and Ribosomal protein S8e
